A KEGG organism pathway
Organism: Leptospira milleri (Prokaryotes > Bacteria > Spirochaetota > Leptospira)
The steps and any description are KEGG's general ones. This genome's genes are matched to them by orthology.
Only part of this genome's gene assignments is listed here.

[Genes]
AB3N58_13590: FliG C-terminal domain-containing protein [K02410]
fliM (AB3N58_07405): flagellar motor switch protein FliM [K02416]
fliN (AB3N58_07350): flagellar motor switch protein FliN [K02417]
fliN (AB3N58_11860): flagellar motor switch protein FliN [K02417]
AB3N58_17020: methyl-accepting chemotaxis protein [K03406]
AB3N58_02670: methyl-accepting chemotaxis protein [K03776]

The pathway described above: Bacterial chemotaxis - Leptospira milleri
KEGG pathway lmil02030
Class: Cellular Processes > Cell motility
